Organism: Mimulus guttatus
Source: PlantRegMap
Method: promoter motif matches that lie in conserved elements or pass the FunTFBS conservation filter

Targets with a functional binding site (FunTFBS) (43):
Migut.A01153, Migut.B00353, Migut.B00362, Migut.B00588, Migut.B01075, Migut.C00108, Migut.C00245, Migut.C00246, Migut.C00852, Migut.D00321, Migut.D00949, Migut.D01123, Migut.E00234, Migut.E00771, Migut.F00502, Migut.F00927, Migut.F01251, Migut.F01252, Migut.G01035, Migut.H00089, Migut.H00090, Migut.H00699, Migut.H01516, Migut.H02183, Migut.I00805,
Migut.J00695, Migut.J00800, Migut.J01644, Migut.J01845, Migut.K00432, Migut.K00961, Migut.L01205, Migut.L01789, Migut.M00598, Migut.M01375, Migut.M01536, Migut.M01553, Migut.M01559, Migut.M01767, Migut.N00795, Migut.N02683, Migut.N02942, Migut.O00509

Targets with a motif in a conserved element (138):
Migut.A00095, Migut.A00197, Migut.A00198, Migut.A00456, Migut.A00502, Migut.A00686, Migut.A00731, Migut.A00816, Migut.A00851, Migut.A01183, Migut.A01210, Migut.A01221, Migut.A01222, Migut.A01227, Migut.A01228, Migut.A01237, Migut.B00175, Migut.B00521, Migut.B00755, Migut.B01215, Migut.B01265, Migut.B01270, Migut.B01597, Migut.B01797, Migut.C00097,
Migut.C00109, Migut.C00164, Migut.C00759, Migut.C00947, Migut.C00951, Migut.C01122, Migut.C01285, Migut.D00127, Migut.D00133, Migut.D00248, Migut.D00569, Migut.D00795, Migut.D01086, Migut.D01144, Migut.D01266, Migut.D01363, Migut.D01379, Migut.D01400, Migut.D02083, Migut.D02455, Migut.E01577, Migut.F00342, Migut.F00375, Migut.F00751, Migut.F00969,
Migut.F01016, Migut.F01240, Migut.G00356, Migut.G00476, Migut.G00543, Migut.G00572, Migut.G00812, Migut.G00966, Migut.H00363, Migut.H00370, Migut.H00576, Migut.H00628, Migut.H00629, Migut.H00656, Migut.H00911, Migut.H00982, Migut.H01083, Migut.H01858, Migut.H02046, Migut.H02086, Migut.H02318, Migut.H02504, Migut.I00030, Migut.I00058, Migut.I00121,
Migut.I00451, Migut.I00553, Migut.I00761, Migut.I00983, Migut.J00204, Migut.J00376, Migut.J00430, Migut.J00536, Migut.J00826, Migut.J01101, Migut.J01356, Migut.J01386, Migut.J01472, Migut.J01602, Migut.J01678, Migut.J01757, Migut.K00053, Migut.K00057, Migut.K00258, Migut.K00711, Migut.K00735, Migut.K00908, Migut.K01200, Migut.K01322, Migut.L00414,
Migut.L00513, Migut.L00526, Migut.L01015, Migut.L01185, Migut.L01382, Migut.L01615, Migut.L01625, Migut.L01743, Migut.L01916, Migut.L02028, Migut.M00088, Migut.M00089, Migut.M00149, Migut.M00246, Migut.M00533, Migut.M01055, Migut.M01213, Migut.M01763, Migut.M01975, Migut.M02000, Migut.N00654, Migut.N00772, Migut.N01014, Migut.N01276, Migut.N01395,
Migut.N01464, Migut.N01646, Migut.N01670, Migut.N01874, Migut.N02178, Migut.N02194, Migut.N02398, Migut.N02423, Migut.N02619, Migut.N02679, Migut.N02842, Migut.N03116, Migut.O00273

Regulon: Migut.C00690 targets
